Sulfur metabolism in Runella limosa DSM 17973
Subsystem of EMBL GEMs Runella limosa DSM 17973, a genome-scale metabolic model of Runella limosa DSM 17973. It holds 7 reactions and 5 genes.
The model file names no subsystems; reactions are grouped by the subsystem or pathway that their identifiers have in BiGG, VMH, KEGG or MetaCyc, so a group may be only a fragment of its pathway.

- Adenosine 5'-phosphosulfate + Reduced thioredoxin → AMP + 2 H+ + Sulfite + Oxidized thioredoxin in the cytosol. Adenosine 5'-phosphosulfate reductase; (EC 1.8.4.10), encoded by WP_028522447.1.
- 5 H+ + 3 NADPH + Sulfite → 3 H2O + Hydrogen sulfide + 3 NADP+ in the cytosol. Sulfite reductase (NADPH2) (EC 1.8.1.2), encoded by WP_028524286.1 and WP_051398364.1.
- 2 Reduced glutathione + Thiosulfate ⇌ Oxidized glutathione + Hydrogen sulfide + Sulfite in the cytosol. Thiosulfate Reductase (EC 2.8.1.3), no gene assigned.
- Reduced FMN + O2 + Taurine → Aminoacetaldehyde + FMN + H+ + H2O + Sulfite in the cytosol. FMNH2 dependent monooxygenase, encoded by WP_028526021.1.
- Aminoacetaldehyde + H2O + NAD+ → Glycine + 2 H+ + NADH in the cytosol. Aminoacetaldehyde oxidation, encoded by WP_028522083.1.
- 3 H2O + 3 NADP+ + Methanethiol ⇌ 4 H+ + Methanesulfonate + 3 NADPH in the cytosol. Metanesulfonate reductase  NADPH2 (EC 1.8.2.2), no gene assigned.
- 3 Menaquinol 8 [cytosol] + 2 H+ [periplasm] + Sulfite [periplasm] → 3 Menaquinone 8 [cytosol] + 3 H2O [periplasm] + Hydrogen sulfide [periplasm]. Sulfite reductase (menaquinol) periplasmic, no gene assigned.